XMP biosynthesis via salvage pathway in Arminella tubonensis

Class: Purine metabolism. Proteins placed by automatic annotation (unreviewed entries).

Sub-pathway: XMP from xanthine
Step 1 of 1: xanthine phosphoribosyltransferase (EC 2.4.2.22); hypoxanthine phosphoribosyltransferase (EC 2.4.2.8). Genes: gpt (CPY51_20305, A0A2W4CDN8)
  XMP + diphosphate = xanthine + 5-phospho-alpha-D-ribose 1-diphosphate [RHEA:10800]
  GMP + diphosphate = guanine + 5-phospho-alpha-D-ribose 1-diphosphate [RHEA:25424]
  IMP + diphosphate = hypoxanthine + 5-phospho-alpha-D-ribose 1-diphosphate [RHEA:17973]
